Organism: Petropleomorpha daqingensis. Proteins placed by automatic annotation (unreviewed entries).

Sub-pathway: dimethylallyl diphosphate from (2E)-4-hydroxy-3-methylbutenyl diphosphate
Step 1 of 1: 4-hydroxy-3-methylbut-2-enyl diphosphate reductase (EC 1.17.7.4). Genes: ispH (GGQ55_002651, A0A853CK60), ispH (GGQ55_003416, A0A853CLK2)
  isopentenyl diphosphate + 2 oxidized [2Fe-2S]-[ferredoxin] + H2O = (2E)-4-hydroxy-3-methylbut-2-enyl diphosphate + 2 reduced [2Fe-2S]-[ferredoxin] + 2 H(+) [RHEA:24488]
  dimethylallyl diphosphate + 2 oxidized [2Fe-2S]-[ferredoxin] + H2O = (2E)-4-hydroxy-3-methylbut-2-enyl diphosphate + 2 reduced [2Fe-2S]-[ferredoxin] + 2 H(+) [RHEA:24825]

Sub-pathway: dimethylallyl diphosphate from isopentenyl diphosphate
Step 1 of 1: isopentenyl-diphosphate Delta-isomerase (EC 5.3.3.2). Genes: idi (GGQ55_003134, A0A853CHW5)
  isopentenyl diphosphate = dimethylallyl diphosphate [RHEA:23284]

Pathway: dimethylallyl diphosphate biosynthesis (isoprenoid biosynthesis) in Petropleomorpha daqingensis.
